MapMan bin: Cellular respiration > tricarboxylic acid cycle > isocitrate dehydrogenase heterodimer > regulatory component
Species: Setaria italica
Database: MapMan bin assignment (PLAZA 5.0)
Identifier: 2.3.3.2
Parent bin: Cellular respiration > tricarboxylic acid cycle > isocitrate dehydrogenase heterodimer

Genes assigned to this bin (2):
- Seita.1G218200
- Seita.7G138200
